Polyprenyl Metabolism in Rhizobium rhizogenes NBRC 13257
Subsystem of EMBL GEMs Rhizobium rhizogenes NBRC 13257, a genome-scale metabolic model of Rhizobium rhizogenes NBRC 13257. It holds 3 reactions and 2 genes.
The model file names no subsystems; reactions are grouped by the subsystem or pathway that their identifiers have in BiGG, VMH, KEGG or MetaCyc, so a group may be only a fragment of its pathway.

1. Decaprenyl synthase (DPPS), EC 2.5.1.91
   Farnesyl diphosphate + 7 Isopentenyl diphosphate => 7 Diphosphate + All trans Decaprenyl diphosphate  (cytosol)
   Genes: WP_007693415.1

2. Undecaprenyl-diphosphate synthase (UDPDPS)
   Isopentenyl diphosphate + All trans Decaprenyl diphosphate => Diphosphate + Undecaprenyl diphosphate  (cytosol)
   Genes: WP_007693415.1

3. 2C-methyl-D-erythritol 2,4 cyclodiphosphate dehydratase (MECDPDH)
   2-C-methyl-D-erythritol 2,4-cyclodiphosphate + H+ => 1-hydroxy-2-methyl-2-(E)-butenyl 4-diphosphate + H2O  (cytosol)
   Genes: WP_007692318.1

Genes: WP_007693415.1, WP_007692318.1